CMP-3-deoxy-D-manno-octulosonate biosynthesis in Algoriphagus halophilus

Class: Nucleotide-sugar biosynthesis. Proteins placed by automatic annotation (unreviewed entries).

Sub-pathway: CMP-3-deoxy-D-manno-octulosonate from 3-deoxy-D-manno-octulosonate and CTP
Step 1 of 1: 3-deoxy-manno-octulosonate cytidylyltransferase (EC 2.7.7.38). Genes: kdsB (SAMN05444394_1877, A0A1N6E9R6)
  3-deoxy-alpha-D-manno-oct-2-ulosonate + CTP = CMP-3-deoxy-beta-D-manno-octulosonate + diphosphate [RHEA:23448]
